# Protein biosynthesis > translation initiation > Pre-Initiation Complex (PIC) module > eIF3 mRNA-to-PIC binding complex > component eIF3c

Organism: Spirodela polyrhiza
Source: MapMan bin assignment (MapMan store resource 545)

Genes assigned to this bin (1):
- spipo24g0014800

Identifier: 17.3.1.3.3
Parent bin: Protein biosynthesis > translation initiation > Pre-Initiation Complex (PIC) module > eIF3 mRNA-to-PIC binding complex
